S-adenosyl-L-methionine biosynthesis in Gossypium australe

Class: Amino-acid biosynthesis. Proteins placed by automatic annotation (unreviewed entries).

Sub-pathway: S-adenosyl-L-methionine from L-methionine
Step 1 of 1: methionine adenosyltransferase (EC 2.5.1.6). Genes: EPI10_022468 (A0A5B6VSD9)
  L-methionine + ATP + H2O = S-adenosyl-L-methionine + phosphate + diphosphate [RHEA:21080]
